Gut microbiome atlas model msp_1737: Methane metabolism
Organism: Bacteroides stercorirosoris (metagenomic species pangenome msp_1737)
6 reactions.
The model file names no subsystems; reactions are grouped by the subsystem or pathway that their identifiers have in BiGG, VMH, KEGG or MetaCyc, so a group may be only a fragment of its pathway.

1. S-Formylglutathione hydrolase, EC 3.1.2.12
   H2O + S-Formylglutathione → GSH + Formate + H+  (cytosol)

2. Formate:NADP+ oxidoreductase, EC 1.2.1.43
   NADP + Formate → NADPH + CO2  (cytosol)

3. rxn07849, EC 1.2.99.5
   H2O + Formylmethanofuran ⇌ Formate + Methanofuran  (cytosol)

4. ATP:D-fructose-6-phosphate 1-phosphotransferase, EC 2.7.1.11
   ATP + D-fructose-6-phosphate → ADP + D-fructose-1,6-bisphosphate  (cytosol)

5. D-Fructose-1,6-bisphosphate 1-phosphohydrolase, EC 3.1.3.11
   H2O + D-fructose-1,6-bisphosphate → Phosphate + H+ + D-fructose-6-phosphate  (cytosol)

6. D-Fructose-1,6-bisphosphate D-glyceraldehyde-3-phosphate-lyase, EC 4.1.2.13
   D-fructose-1,6-bisphosphate ⇌ Glycerone-phosphate + Glyceraldehyde3-phosphate  (cytosol)